Glycolysis / Gluconeogenesis - Rhizobium sp. Kim5
KEGG pathway rhk00010
Organism: Rhizobium sp. Kim5 (Prokaryotes > Bacteria > Alphaproteobacteria > Rhizobium)
Genes are placed on KEGG's reference pathway by orthology. The organism may not use every step.
Class: Metabolism > Carbohydrate metabolism

Glycolysis is the process of converting glucose into pyruvate and generating small amounts of ATP (energy) and NADH (reducing power). It is a central pathway that produces important precursor metabolites: six-carbon compounds of glucose-6P and fructose-6P and three-carbon compounds of glycerone-P, glyceraldehyde-3P, glycerate-3P, phosphoenolpyruvate, and pyruvate. Acetyl-CoA, another important precursor metabolite, is produced by oxidative decarboxylation of pyruvate. When the enzyme genes of this pathway are examined in completely sequenced genomes, the reaction steps of three-carbon compounds from glycerone-P to pyruvate form a conserved core module, which is found in almost all organisms and which sometimes contains operon structures in bacterial genomes. Gluconeogenesis is a synthesis pathway of glucose from noncarbohydrate precursors. It is essentially a reversal of glycolysis with minor variations of alternative paths.

## Glycolysis, core module involving three-carbon compounds (module M00002, complete in this genome)
(1) Glycerone phosphate <=> D-Glyceraldehyde 3-phosphate. D-Glyceraldehyde 3-phosphate <=> Glycerone phosphate (R01015, EC 5.3.1.1). Catalysed by triosephosphate isomerase (TIM): tpiA (Kim5_CH02300).
(2) D-Glyceraldehyde 3-phosphate <=> 3-Phospho-D-glyceroyl phosphate. D-Glyceraldehyde 3-phosphate + Orthophosphate + NAD+ <=> 3-Phospho-D-glyceroyl phosphate + NADH + H+ (R01061, EC 1.2.1.12). Catalysed by glyceraldehyde 3-phosphate dehydrogenase (phosphorylating): gap (Kim5_CH03823).
(3) 3-Phospho-D-glyceroyl phosphate <=> 3-Phospho-D-glycerate. ATP + 3-Phospho-D-glycerate <=> ADP + 3-Phospho-D-glyceroyl phosphate (R01512, EC 2.7.2.3). Catalysed by phosphoglycerate kinase: pgk (Kim5_CH03827).
(4) 3-Phospho-D-glycerate <=> 2-Phospho-D-glycerate. 2-Phospho-D-glycerate <=> 3-Phospho-D-glycerate (R01518, EC 5.4.2.11). Catalysed by 2,3-bisphosphoglycerate-dependent phosphoglycerate mutase: gpmA-1 (Kim5_CH00187), gpmA-2 (Kim5_PA00195), Kim5_CH02478.
(5) 2-Phospho-D-glycerate <=> Phosphoenolpyruvate. 2-Phospho-D-glycerate <=> Phosphoenolpyruvate + H2O (R00658, EC 4.2.1.11). Catalysed by enolase 1/2/3: eno-2 (Kim5_CH02341), eno-1 (Kim5_CH02088).
(6) Phosphoenolpyruvate => Pyruvate. ATP + Pyruvate <=> ADP + Phosphoenolpyruvate (R00200, EC 2.7.1.40). Catalysed by pyruvate kinase: Kim5_CH03885.

## Pyruvate oxidation, pyruvate => acetyl-CoA (module M00307, complete in this genome)
(1) Pyruvate + Thiamin diphosphate => 2-(alpha-Hydroxyethyl)thiamine diphosphate. Pyruvate + Thiamin diphosphate <=> 2-(alpha-Hydroxyethyl)thiamine diphosphate + CO2 (R00014, EC 1.2.4.1). Catalysed by pyruvate dehydrogenase E1 component subunit alpha: pdhA (Kim5_CH02090); pyruvate dehydrogenase E1 component subunit beta: pdhB (Kim5_CH02091).
(2) 2-(alpha-Hydroxyethyl)thiamine diphosphate + Enzyme N6-(lipoyl)lysine <=> [Dihydrolipoyllysine-residue acetyltransferase] S-acetyldihydrolipoyllysine + Thiamin diphosphate (R03270, EC 1.2.4.1). Catalysed by pyruvate dehydrogenase E1 component subunit alpha: pdhA; pyruvate dehydrogenase E1 component subunit beta: pdhB.
(3) [Dihydrolipoyllysine-residue acetyltransferase] S-acetyldihydrolipoyllysine <=> Acetyl-CoA + Enzyme N6-(dihydrolipoyl)lysine. Acetyl-CoA + Enzyme N6-(dihydrolipoyl)lysine <=> CoA + [Dihydrolipoyllysine-residue acetyltransferase] S-acetyldihydrolipoyllysine (R02569, EC 2.3.1.12). Catalysed by pyruvate dehydrogenase E2 component (dihydrolipoyllysine-residue acetyltransferase): pdhC (Kim5_CH02092).
Alternative to steps 1-3: Pyruvate => Acetyl-CoA. Pyruvate + CoA + NAD+ <=> Acetyl-CoA + CO2 + NADH + H+ (R00209, EC 1.2.1.104). Catalysed by pyruvate dehydrogenase E1 component subunit alpha: pdhA; pyruvate dehydrogenase E1 component subunit beta: pdhB; dihydrolipoyl dehydrogenase: lpdA (Kim5_CH02095), Kim5_CH04241, lpdV (Kim5_PD00073); pyruvate dehydrogenase E2 component (dihydrolipoyllysine-residue acetyltransferase): pdhC.
(4) Enzyme N6-(dihydrolipoyl)lysine <=> Enzyme N6-(lipoyl)lysine. Enzyme N6-(dihydrolipoyl)lysine + NAD+ <=> Enzyme N6-(lipoyl)lysine + NADH + H+ (R07618, EC 1.8.1.4). Catalysed by dihydrolipoyl dehydrogenase: lpdA, Kim5_CH04241, lpdV.

## Glycolysis (Embden-Meyerhof pathway), glucose => pyruvate (module M00001, partly present)
(1) alpha-D-Glucose => alpha-D-Glucose 6-phosphate. ATP + alpha-D-Glucose <=> ADP + alpha-D-Glucose 6-phosphate (R01786, EC 2.7.1.2). Catalysed by glucokinase: glk (Kim5_CH00190).
(2) alpha-D-Glucose 6-phosphate <=> D-Fructose 6-phosphate (R13199, EC 5.3.1.9). Catalysed by glucose-6-phosphate isomerase: pgi (Kim5_CH00506).
(3) D-Fructose 6-phosphate => D-Fructose 1,6-bisphosphate. Reaction R00756 or R05805. No gene is listed for this step.
(4) D-Fructose 1,6-bisphosphate <=> Glycerone phosphate + D-Glyceraldehyde 3-phosphate (R01068, EC 4.1.2.13). Catalysed by fructose-bisphosphate aldolase, class I: Kim5_CH03828.
(5) Glycerone phosphate <=> D-Glyceraldehyde 3-phosphate. Reaction R01015 (tpiA), as in step 1 of module M00002.
(6) D-Glyceraldehyde 3-phosphate <=> 3-Phospho-D-glyceroyl phosphate. Reaction R01061 (gap), as in step 2 of module M00002.
(7) 3-Phospho-D-glyceroyl phosphate <=> 3-Phospho-D-glycerate. Reaction R01512 (pgk), as in step 3 of module M00002.
(8) 3-Phospho-D-glycerate <=> 2-Phospho-D-glycerate. Reaction R01518 (gpmA-1, gpmA-2, Kim5_CH02478), as in step 4 of module M00002.
(9) 2-Phospho-D-glycerate <=> Phosphoenolpyruvate. Reaction R00658 (eno-2, eno-1), as in step 5 of module M00002.
(10) Phosphoenolpyruvate => Pyruvate. Reaction R00200 (Kim5_CH03885), as in step 6 of module M00002.

## Further reactions
Oxaloacetate => Phosphoenolpyruvate. ATP + Oxaloacetate <=> ADP + Phosphoenolpyruvate + CO2 (R00341, EC 4.1.1.49). Catalysed by phosphoenolpyruvate carboxykinase (ATP): pckA (Kim5_CH00037).
alpha-D-Glucose <=> beta-D-Glucose (R01602, EC 5.1.3.3). Catalysed by aldose 1-epimerase: Kim5_CH04056, galM (Kim5_CH04400).
beta-D-Glucose => beta-D-Glucose 6-phosphate. ATP + beta-D-Glucose <=> ADP + beta-D-Glucose 6-phosphate (R01600, EC 2.7.1.2). Catalysed by glucokinase: glk.
alpha-D-Glucose 6-phosphate <=> beta-D-Glucose 6-phosphate (R02739, EC 5.3.1.9). Catalysed by glucose-6-phosphate isomerase: pgi.
alpha-D-Glucose 6-phosphate <=> beta-D-Fructose 6-phosphate (R02740, EC 5.3.1.9). Catalysed by glucose-6-phosphate isomerase: pgi.
D-Fructose 6-phosphate <=> D-Fructose 1,6-bisphosphate. Diphosphate + D-Fructose 6-phosphate <=> Orthophosphate + D-Fructose 1,6-bisphosphate (R00764, EC 2.7.1.90). Catalysed by diphosphate-dependent phosphofructokinase: Kim5_CH03076.
Pyruvate <=> Phosphoenolpyruvate. ATP + Pyruvate + Orthophosphate <=> AMP + Phosphoenolpyruvate + Diphosphate (R00206, EC 2.7.9.1). Catalysed by pyruvate, orthophosphate dikinase: ppdK (Kim5_CH01125).
Acetate => Acetyl-CoA. ATP + Acetate + CoA <=> AMP + Diphosphate + Acetyl-CoA (R00235, EC 6.2.1.1). Catalysed by acetyl-CoA synthetase: acsA-1 (Kim5_CH04477), Kim5_CH04121, acsA-2 (Kim5_PC00505).
Acetaldehyde <=> Acetate. Acetaldehyde + NAD+ + H2O <=> Acetate + NADH + H+ (R00710, EC 1.2.1.3). Catalysed by aldehyde dehydrogenase (NAD+): Kim5_PC00331, Kim5_PC00537.
Acetaldehyde <=> Acetate. Acetaldehyde + NADP+ + H2O <=> Acetate + NADPH + H+ (R00711, EC 1.2.1.-). Catalysed by aldehyde dehydrogenase: Kim5_CH04086.
Ethanol <=> Acetaldehyde. Ethanol + NADP+ <=> Acetaldehyde + NADPH + H+ (R00746, EC 1.1.1.2). Catalysed by alcohol dehydrogenase (NADP+): adhC (Kim5_CH02964).
Ethanol <=> Acetaldehyde. Ethanol + NAD+ <=> Acetaldehyde + NADH + H+ (R00754, EC 1.1.1.1). Catalysed by S-(hydroxymethyl)glutathione dehydrogenase / alcohol dehydrogenase: adhI-1 (Kim5_CH02362), adhI-2 (Kim5_PC00372); alcohol dehydrogenase, propanol-preferring: Kim5_PA00075.
D-Glucose 1-phosphate <=> alpha-D-Glucose 6-phosphate (R00959, EC 5.4.2.2). Catalysed by phosphoglucomutase: pgm (Kim5_CH03952).

## Modules complete in this genome
Glycolysis, core module involving three-carbon compounds (M00002)
Pyruvate oxidation, pyruvate => acetyl-CoA (M00307)
